Isopentenyl diphosphate biosynthesis via DXP pathway in Caenorhabditis remanei

Class: Isoprenoid biosynthesis. Proteins placed by automatic annotation (unreviewed entries).

Sub-pathway: isopentenyl diphosphate from 1-deoxy-D-xylulose 5-phosphate
Step 4 of 6: 2-C-methyl-D-erythritol 2,4-cyclodiphosphate synthase (EC 4.6.1.12). Genes: CRE_27997 (E3NUC9)
  4-CDP-2-C-methyl-D-erythritol 2-phosphate = 2-C-methyl-D-erythritol 2,4-cyclic diphosphate + CMP [RHEA:23864]
